Cell wall organisation
Pisum sativum, MapMan bin assignment (PLAZA 5.0)

Identifier: 21
Child terms with annotated genes: Cell wall organisation > cellulose (58); Cell wall organisation > Casparian strip formation (7); Cell wall organisation > hemicellulose (109); Cell wall organisation > pectin (176); Cell wall organisation > cell wall proteins (103); Cell wall organisation > cell wall hydroxycinnamic acids (1); Cell wall organisation > lignin (38); Cell wall organisation > callose (19); Cell wall organisation > sporopollenin (13); Cell wall organisation > cutin and suberin (58)

Cell wall organisation > cellulose (58):
Psat0s1646g0120, Psat0s2215g0280, Psat0s2720g0040, Psat0s3542g0080, Psat0s4139g0040, Psat1g056960, Psat1g065960, Psat1g066480, Psat1g128440, Psat1g128480, Psat1g128520, Psat1g149960, Psat1g158040, Psat1g160120, Psat1g170880, Psat1g195720, Psat3g013240, Psat3g075240, Psat3g189200, Psat3g204320, Psat3g204360, Psat4g057840, Psat4g085880, Psat4g086040, Psat4g086480,
Psat4g125440, Psat4g145160, Psat4g148960, Psat4g162520, Psat4g224680, Psat5g003400, Psat5g028560, Psat5g042080, Psat5g088440, Psat5g105400, Psat5g209240, Psat5g213360, Psat5g226840, Psat5g233440, Psat5g252040, Psat6g014600, Psat6g033720, Psat6g033800, Psat6g039960, Psat6g061600, Psat6g120000, Psat6g164160, Psat7g005720, Psat7g006400, Psat7g009640,
Psat7g023720, Psat7g049000, Psat7g053240, Psat7g068960, Psat7g170520, Psat7g177120, Psat7g178800, Psat7g264360

Cell wall organisation > Casparian strip formation (7):
Psat2g116640, Psat4g012160, Psat5g258320, Psat6g084080, Psat6g084120, Psat6g084160, Psat7g159440

Cell wall organisation > hemicellulose (109):
- Psat6g101600
- Psat7g263000
- Psat7g133080
- Psat5g056920
- Psat5g058720
- Psat2g032040
- Psat0s3342g0160
- Psat0s3456g0040
- Psat0s893g0040
- Psat7g261200
- Psat2g107680
- Psat2g107720
- Psat1g143160
- Psat7g232320
- Psat6g080600
- Psat3g021080
- Psat7g198560
- Psat6g169960
- Psat5g200880
- Psat6g062560
- Psat0s1303g0040
- Psat0s560g0040
- Psat6g039920
- Psat3g041760
- Psat6g217200
- Psat5g049080
- Psat3g126960
- Psat5g073440
- Psat3g010760
- Psat2g157640
- Psat4g090920
- Psat1g147760
- Psat2g107600
- Psat5g252280
- Psat4g006600
- Psat4g050000
- Psat6g157400
- Psat2g109360
- Psat7g039720
- Psat2g030760
- Psat4g137280
- Psat7g143360
- Psat5g199440
- Psat3g010880
- Psat2g028760
- Psat5g018000
- Psat7g147600
- Psat2g109200
- Psat3g125800
- Psat0s4670g0040
- Psat0s281g0040
- Psat3g051600
- Psat2g171880
- Psat4g081320
- Psat2g106040
- Psat2g139080
- Psat0s1867g0120
- Psat4g175360
- Psat7g059400
- Psat5g239200
- Psat7g244800
- Psat7g039680
- Psat5g098240
- Psat0ss4454g0080
- Psat4g160240
- Psat7g247560
- Psat0s1953g0520
- Psat0s173g0080
- Psat5g130560
- Psat4g205000
- Psat3g044360
- Psat1g004760
- Psat2g042880
- Psat0s3702g0040
- Psat0s3342g0120
- Psat6g157440
- Psat2g109400
- Psat5g264040
- Psat5g129840
- Psat5g025120
- Psat3g085160
- Psat6g016760
- Psat6g157520
- Psat3g042600
- Psat7g247480
- Psat0s5832g0040
- Psat4g115360
- Psat4g049520
- Psat7g170520
- Psat7g092160
- Psat2g182080
- Psat7g026200
- Psat7g189000
- Psat7g164560
- Psat1g060240
- Psat3g022960
- Psat7g263600
- Psat5g022680
- Psat3g010800
- Psat6g074760
- Psat7g192720
- Psat4g081280
- Psat6g032520
- Psat6g041080
- Psat6g176360
- Psat0s1030g0080
- Psat7g262960
- Psat3g036040
- Psat6g013280

Cell wall organisation > pectin (176):
Psat0s679g0040, Psat0ss5408g0040, Psat7g224640, Psat4g165320, Psat7g176200, Psat1g218240, Psat4g194800, Psat0s1684g0040, Psat5g293720, Psat7g193600, Psat5g056960, Psat5g002480, Psat1g066920, Psat2g110720, Psat3g084480, Psat3g176760, Psat4g108560, Psat6g008000, Psat1g211800, Psat3g099560, Psat6g159200, Psat0s1781g0120, Psat4g020600, Psat4g036400, Psat4g125360,
Psat2g008200, Psat3g012560, Psat0s3792g0040, Psat5g244240, Psat6g156320, Psat2g156760, Psat7g047640, Psat5g086120, Psat3g116680, Psat5g277880, Psat0s7975g0040, Psat4g015080, Psat0s2373g0080, Psat5g200680, Psat0s1559g0040, Psat6g077560, Psat6g021080, Psat5g227240, Psat6g021040, Psat4g025680, Psat4g165240, Psat0s471g0280, Psat0s2609g0040, Psat4g124000, Psat7g010120,
Psat2g117000, Psat6g018680, Psat5g292840, Psat1g137880, Psat2g134000, Psat5g205320, Psat3g064720, Psat5g108000, Psat0ss8606g0040, Psat0s1683g0120, Psat2g110680, Psat7g088160, Psat7g010520, Psat5g114320, Psat5g303040, Psat2g153120, Psat0s3633g0080, Psat5g140520, Psat5g229040, Psat0ss2518g0120, Psat7g097400, Psat1g178840, Psat6g157960, Psat4g143440, Psat7g156200,
Psat5g227000, Psat7g130080, Psat1g047880, Psat3g021520, Psat3g113720, Psat3g056800, Psat3g038800, Psat3g012480, Psat5g154520, Psat0s1781g0080, Psat6g151280, Psat3g039880, Psat0s1781g0040, Psat6g198080, Psat7g230520, Psat0s1781g0160, Psat2g162520, Psat4g036360, Psat7g074600, Psat1g150000, Psat6g004640, Psat2g010000, Psat2g144160, Psat3g084440, Psat4g096880,
Psat5g208960, Psat1g138080, Psat1g159960, Psat1g155960, Psat1g139160, Psat3g015920, Psat6g159160, Psat3g199480, Psat4g194880, Psat7g009800, Psat4g183840, Psat7g224360, Psat1g139040, Psat3g183360, Psat1g182760, Psat0s1781g0280, Psat1g204760, Psat2g127600, Psat3g015000, Psat5g077320, Psat1g156480, Psat4g080240, Psat3g037560, Psat4g041480, Psat6g086440,
Psat0s3827g0040, Psat0s3740g0160, Psat4g151920, Psat6g145920, Psat0s2997g0040, Psat3g069840, Psat3g039760, Psat6g197920, Psat3g018120, Psat3g140600, Psat7g011240, Psat0s2581g0040, Psat1g156440, Psat1g141440, Psat1g160920, Psat1g151680, Psat0s1781g0240, Psat4g165280, Psat6g151320, Psat5g057520, Psat7g017440, Psat4g150480, Psat3g084400, Psat2g103440, Psat0s4179g0040,
Psat7g230600, Psat3g082480, Psat1g055520, Psat6g091160, Psat1g125400, Psat6g004760, Psat3g054840, Psat5g226960, Psat0s2281g0120, Psat4g109600, Psat1g070840, Psat1g065000, Psat0s3812g0040, Psat7g010200, Psat4g143520, Psat3g021040, Psat5g029640, Psat7g088200, Psat5g307240, Psat6g050600, Psat0s1175g0080, Psat0ss4236g0080, Psat2g074720, Psat2g178160, Psat6g159960,
Psat3g154280

Cell wall organisation > cell wall proteins (103):
Psat0s1080g0040, Psat0s1262g0240, Psat0s1369g0120, Psat0s1587g0080, Psat0s2576g0080, Psat0s301g0160, Psat0s3403g0040, Psat0s3403g0080, Psat0s3709g0200, Psat0s4054g0040, Psat0s5396g0080, Psat0s846g0080, Psat0ss29203g0040, Psat1g038200, Psat1g038280, Psat1g072920, Psat1g083400, Psat1g151360, Psat1g187000, Psat1g191480, Psat1g194480, Psat1g194520, Psat1g214880, Psat1g214920, Psat1g215000,
Psat1g215040, Psat1g215680, Psat1g217760, Psat2g002920, Psat2g003680, Psat2g040800, Psat2g042840, Psat2g051160, Psat2g058560, Psat2g114960, Psat2g117800, Psat2g129760, Psat2g145280, Psat2g175880, Psat2g176240, Psat2g180960, Psat2g184760, Psat2g189920, Psat3g015800, Psat3g027960, Psat3g044000, Psat3g063000, Psat3g115120, Psat3g139840, Psat3g178240,
Psat3g200240, Psat3g201040, Psat3g201120, Psat4g020240, Psat4g054440, Psat4g075480, Psat4g075560, Psat4g107640, Psat4g129120, Psat4g135360, Psat4g142560, Psat5g069160, Psat5g080480, Psat5g103120, Psat5g112720, Psat5g142720, Psat5g150120, Psat5g167520, Psat5g183560, Psat5g191640, Psat5g199160, Psat5g262880, Psat5g266880, Psat5g271240, Psat5g274280,
Psat5g277720, Psat5g277840, Psat5g278280, Psat6g001400, Psat6g007360, Psat6g032280, Psat6g059760, Psat6g064600, Psat6g096440, Psat6g157640, Psat6g164080, Psat6g164120, Psat6g167920, Psat6g205760, Psat6g221920, Psat7g013960, Psat7g068160, Psat7g073960, Psat7g100480, Psat7g104400, Psat7g136120, Psat7g152680, Psat7g168680, Psat7g203520, Psat7g216120,
Psat7g224480, Psat7g224760, Psat7g254680

Cell wall organisation > cell wall hydroxycinnamic acids (1):
- Psat1g040840

Cell wall organisation > lignin (38):
Psat0s2452g0040, Psat0s2452g0080, Psat0s2718g0080, Psat1g049080, Psat1g088120, Psat1g106280, Psat1g182480, Psat2g035240, Psat2g059600, Psat2g155960, Psat3g016920, Psat3g081920, Psat3g137280, Psat3g137400, Psat3g140800, Psat3g144080, Psat4g007960, Psat4g008000, Psat4g013480, Psat4g168040, Psat5g033600, Psat5g046800, Psat5g071520, Psat5g107960, Psat5g161560,
Psat5g304880, Psat5g308360, Psat6g199920, Psat6g219040, Psat7g018920, Psat7g077640, Psat7g095800, Psat7g126280, Psat7g140600, Psat7g210080, Psat7g247800, Psat7g260040, Psat7g262560

Cell wall organisation > callose (19):
- Psat0s1712g0040
- Psat0s2083g0320
- Psat0s2365g0120
- Psat0s3450g0080
- Psat1g009120
- Psat1g205200
- Psat2g048280
- Psat4g006240
- Psat5g062520
- Psat5g121960
- Psat5g141400
- Psat5g188080
- Psat5g272280
- Psat6g044920
- Psat6g053000
- Psat6g240560
- Psat6g241680
- Psat7g046280
- Psat7g072240

Cell wall organisation > sporopollenin (13):
- Psat4g166520
- Psat3g084000
- Psat5g167480
- Psat4g214400
- Psat0s3858g0080
- Psat3g206760
- Psat5g164160
- Psat0s4150g0240
- Psat3g120440
- Psat2g119840
- Psat1g005520
- Psat6g092280
- Psat0s2261g0240

Cell wall organisation > cutin and suberin (58):
Psat7g248080, Psat4g163320, Psat6g052880, Psat5g074200, Psat7g188720, Psat0s2399g0040, Psat4g218720, Psat6g065400, Psat1g023360, Psat6g141480, Psat1g116960, Psat3g006280, Psat0s3059g0080, Psat7g240920, Psat4g155440, Psat4g189040, Psat0s3302g0040, Psat3g005680, Psat5g256360, Psat7g032480, Psat3g131040, Psat3g001200, Psat0s1560g0040, Psat2g132000, Psat5g292680,
Psat2g038040, Psat3g085520, Psat3g085480, Psat2g040120, Psat7g172520, Psat2g059200, Psat6g141520, Psat3g173880, Psat7g189400, Psat3g078240, Psat7g190040, Psat0s4555g0040, Psat4g039760, Psat0s273g0040, Psat1g097080, Psat7g142720, Psat7g142760, Psat5g038320, Psat7g172400, Psat7g138080, Psat4g202960, Psat3g005640, Psat5g255960, Psat0s1560g0080, Psat5g112400,
Psat0s944g0080, Psat5g162040, Psat7g142680, Psat6g004600, Psat1g085080, Psat4g010320, Psat6g176600, Psat7g236680
